MapMan bin: Coenzyme metabolism > iron-sulfur cluster assembly machinery > mitochondrial ISC system > export machinery
Species: Secale cereale
Database: MapMan bin assignment (PLAZA 5.0)
Identifier: 7.11.2.3
Parent bin: Coenzyme metabolism > iron-sulfur cluster assembly machinery > mitochondrial ISC system
Child terms with annotated genes: Coenzyme metabolism > iron-sulfur cluster assembly machinery > mitochondrial ISC system > export machinery > transport protein (ATM) (2); Coenzyme metabolism > iron-sulfur cluster assembly machinery > mitochondrial ISC system > export machinery > sulfhydryl oxidase (ERV1) (1)

Coenzyme metabolism > iron-sulfur cluster assembly machinery > mitochondrial ISC system > export machinery > transport protein (ATM) (2):
GWHGASIY041742, GWHGASIY019986

Coenzyme metabolism > iron-sulfur cluster assembly machinery > mitochondrial ISC system > export machinery > sulfhydryl oxidase (ERV1) (1):
GWHGASIY038047
